L-tryptophan biosynthesis in Caryophanon tenue

Class: Amino-acid biosynthesis. Proteins placed by automatic annotation (unreviewed entries).

Sub-pathway: L-tryptophan from chorismate
Step 1 of 5: anthranilate synthase (EC 4.1.3.27). Genes: trpE (A6M13_01435, A0A1C0YMY4)
  chorismate + L-glutamine = anthranilate + pyruvate + L-glutamate + H(+) [RHEA:21732]
Step 2 of 5: anthranilate phosphoribosyltransferase (EC 2.4.2.18). Genes: trpD (A6M13_05035, A0A1C0Y8B7)
  N-(5-phospho-beta-D-ribosyl)anthranilate + diphosphate = 5-phospho-alpha-D-ribose 1-diphosphate + anthranilate [RHEA:11768]
Step 3 of 5: phosphoribosylanthranilate isomerase (EC 5.3.1.24). Genes: trpF (A6M13_05045, A0A1C0Y8A1)
  N-(5-phospho-beta-D-ribosyl)anthranilate = 1-(2-carboxyphenylamino)-1-deoxy-D-ribulose 5-phosphate [RHEA:21540]
Step 4 of 5: indole-3-glycerol-phosphate synthase (EC 4.1.1.48). Genes: trpC (A6M13_05040, A0A1C0Y8B0)
  1-(2-carboxyphenylamino)-1-deoxy-D-ribulose 5-phosphate + H(+) = (1S,2R)-1-C-(indol-3-yl)glycerol 3-phosphate + CO2 + H2O [RHEA:23476]
Step 5 of 5: tryptophan synthase (EC 4.2.1.20). Genes: trpA (A6M13_05055, A0A1C0Y895), trpB (A6M13_05050, A0A1C0Y8D9), trpB (A6M13_01375, A0A1C0YMZ7)
  (1S,2R)-1-C-(indol-3-yl)glycerol 3-phosphate + L-serine = D-glyceraldehyde 3-phosphate + L-tryptophan + H2O [RHEA:10532]
